MapMan bin: Photosynthesis > photophosphorylation > chlororespiration > NADH dehydrogenase-like (NDH) complex
Species: Manihot esculenta
Database: MapMan bin assignment (MapMan store resource 540)
Identifier: 1.1.8.1
Parent bin: Photosynthesis > photophosphorylation > chlororespiration
Child terms with annotated genes: Photosynthesis > photophosphorylation > chlororespiration > NADH dehydrogenase-like (NDH) complex > membrane subcomplex M (8); Photosynthesis > photophosphorylation > chlororespiration > NADH dehydrogenase-like (NDH) complex > subcomplex A (8); Photosynthesis > photophosphorylation > chlororespiration > NADH dehydrogenase-like (NDH) complex > subcomplex B (7); Photosynthesis > photophosphorylation > chlororespiration > NADH dehydrogenase-like (NDH) complex > lumen subcomplex L (6); Photosynthesis > photophosphorylation > chlororespiration > NADH dehydrogenase-like (NDH) complex > electron donor-binding subcomplex E (4); Photosynthesis > photophosphorylation > chlororespiration > NADH dehydrogenase-like (NDH) complex > assembly and maintenance (15)

Photosynthesis > photophosphorylation > chlororespiration > NADH dehydrogenase-like (NDH) complex > membrane subcomplex M (8):
ndhA, ndhC, ndhD, ndhE, ndhF, ndhG, p0cc90, p0cc91

Photosynthesis > photophosphorylation > chlororespiration > NADH dehydrogenase-like (NDH) complex > subcomplex A (8):
LOC110629470 ndhK ndhH LOC110601320 ndhJ ndhI LOC110609546 LOC110606544

Photosynthesis > photophosphorylation > chlororespiration > NADH dehydrogenase-like (NDH) complex > subcomplex B (7):
manes.08g150200, LOC110623028, LOC110613383, LOC110601256, manes.06g090800, LOC110626633, LOC110617389

Photosynthesis > photophosphorylation > chlororespiration > NADH dehydrogenase-like (NDH) complex > lumen subcomplex L (6):
LOC110600730, LOC110614913, LOC110624982, LOC110627381, LOC110629010, LOC110629419

Photosynthesis > photophosphorylation > chlororespiration > NADH dehydrogenase-like (NDH) complex > electron donor-binding subcomplex E (4):
- LOC110603169 (NAD(P)H-quinone oxidoreductase subunit U, chloroplastic)
- LOC110608453 (NAD(P)H-quinone oxidoreductase subunit T, chloroplastic)
- LOC110609806 (NAD(P)H-quinone oxidoreductase subunit S, chloroplastic)
- LOC110630127 (uncharacterized LOC110630127)

Photosynthesis > photophosphorylation > chlororespiration > NADH dehydrogenase-like (NDH) complex > assembly and maintenance (15):
- manes.13g080600
- LOC110631119 (protein CHLORORESPIRATORY REDUCTION 6, chloroplastic)
- LOC110611762 (chaperonin 60 subunit beta 2, chloroplastic)
- LOC110621643 (protein CHLORORESPIRATORY REDUCTION 7, chloroplastic)
- LOC110610748 (uncharacterized LOC110610748)
- LOC110604061 (uncharacterized LOC110604061)
- LOC110625851 (uncharacterized LOC110625851)
- LOC110630906 (chaperonin 60 subunit beta 4, chloroplastic)
- LOC110618087 (dihydrodipicolinate reductase-like protein CRR1, chloroplastic)
- LOC110623027 (protein NDH-DEPENDENT CYCLIC ELECTRON FLOW 5)
- LOC110626489 (ruBisCO large subunit-binding protein subunit alpha)
- LOC110599809 (psbQ-like protein 3, chloroplastic)
- LOC110601321 (probable NAD(P)H dehydrogenase subunit CRR3, chloroplastic)
- LOC110601812 (ruBisCO large subunit-binding protein subunit beta, chloroplastic)
- manes.13g080900
